A KEGG organism pathway
Organism: Desulfosporosinus orientis (Prokaryotes > Bacteria > Clostridia > Desulfosporosinus)
Projected from a reference pathway through KEGG orthologs, so not all of it need apply to this organism.

[Reactions]
Hydrogen selenide => Selenophosphoric acid. ATP + Hydrogen selenide + H2O <=> AMP + Selenophosphoric acid + Orthophosphate (R03595, EC 2.7.9.3). Catalysed by selenide, water dikinase: Desor_4235.
L-Seryl-tRNA(Sec) + Selenophosphoric acid => L-Selenocysteinyl-tRNA(Sec). L-Seryl-tRNA(Sec) + Selenophosphoric acid <=> L-Selenocysteinyl-tRNA(Sec) + Orthophosphate (R08219, EC 2.9.1.1). Catalysed by L-seryl-tRNA(Ser) seleniumtransferase: Desor_4857, Desor_2139.
Selenate => Adenylyl selenate. ATP + Selenate <=> Diphosphate + Adenylyl selenate (R04929, EC 2.7.7.4). Catalysed by sulfate adenylyltransferase: Desor_1734.
L-Selenocystathionine => Selenohomocysteine. L-Selenocystathionine + H2O <=> Selenohomocysteine + Ammonia + Pyruvate (R04941, EC 4.4.1.13). Catalysed by cysteine-S-conjugate beta-lyase: Desor_2188.
Selenohomocysteine => L-Selenomethionine. Selenohomocysteine + 5-Methyltetrahydropteroyltri-L-glutamate <=> L-Selenomethionine + Tetrahydropteroyltri-L-glutamate (R09365, EC 2.1.1.13). Catalysed by 5-methyltetrahydrofolate--homocysteine methyltransferase: Desor_1146, Desor_1627, Desor_3513, Desor_2729, Desor_2731, Desor_4398, Desor_5052.
L-Selenomethionine => Selenomethionyl-tRNA(Met). ATP + L-Selenomethionine + tRNA(Met) <=> AMP + Diphosphate + Selenomethionyl-tRNA(Met) (R04773, EC 6.1.1.10). Catalysed by methionyl-tRNA synthetase: Desor_0039.
Selenate => Selenite. Selenite + H2O + Ferricytochrome c <=> Selenate + Ferrocytochrome c (R07229, EC 1.97.1.9). Catalysed by putative selenate reductase: Desor_1361.
Selenite => Hydrogen selenide. Hydrogen selenide + 3 NADP+ + 3 H2O <=> Selenite + 3 NADPH + 5 H+ (R03596, EC 1.8.1.9). Catalysed by thioredoxin reductase (NADPH): Desor_0576, Desor_1244, Desor_3551, Desor_3252, Desor_1827, Desor_2119, Desor_2758, Desor_4847, Desor_2134, Desor_4964, Desor_3927.
Methylselenic acid => Methaneselenol. 2 NADPH + 2 H+ + Methylselenic acid <=> 2 NADP+ + 2 H2O + Methaneselenol (R09372, EC 1.8.1.9). Catalysed by thioredoxin reductase (NADPH): Desor_0576, Desor_1244, Desor_3551, Desor_3252, Desor_1827, Desor_2119, Desor_2758, Desor_4847, Desor_2134, Desor_4964, Desor_3927.

The pathway described above: Selenocompound metabolism - Desulfosporosinus orientis
KEGG pathway dor00450
Class: Metabolism > Metabolism of other amino acids
